# Indole alkaloid biosynthesis - Prunus avium (sweet cherry)
KEGG pathway pavi00901
Organism: Prunus avium (sweet cherry) (Eukaryotes > Plants > Eudicots > Rose family)
Projected from a reference pathway through KEGG orthologs, so not all of it need apply to this organism.
Class: Metabolism > Biosynthesis of other secondary metabolites

Reactions
* Vindoline + Catharanthine <=> 3',4'-Anhydrovinblastine (R05858). Catalysed by peroxidase PRX1: 110748782.
* L-Tryptophan => Tryptamine. L-Tryptophan <=> Tryptamine + CO2 (R00685, EC 4.1.1.105, 4.1.1.28). Catalysed by aromatic-L-amino-acid/L-tryptophan decarboxylase: 110747040, 110755508, 110760942, AAS (110771329), 110772230.
